Organism: Bathycoccus prasinos. Proteins placed by automatic annotation (unreviewed entries).

Sub-pathway: (S)-allantoin from urate
Step 1 of 3: factor independent urate hydroxylase (EC 1.7.3.3). Genes: Bathy08g04420 (K8F881)
  urate + O2 + H2O = 5-hydroxyisourate + H2O2 [RHEA:21368]

Pathway: urate degradation (purine metabolism) in Bathycoccus prasinos.
